Hopanoid biosynthesis in Paenibacillus glucanolyticus

Class: Secondary metabolite biosynthesis. Proteins placed by automatic annotation (unreviewed entries).

Other members. Genes: AWU65_20985 (A0A163LLL2), AWU65_23920 (A0A163M5S7)
